A KEGG organism pathway
Organism: Sulfurimonas xiamenensis (Prokaryotes > Bacteria > Campylobacterota > Sulfurimonas)
The steps and any description are KEGG's general ones. This genome's genes are matched to them by orthology.
Only part of this genome's gene assignments is listed here.

Reactions
L-Tyrosine <=> 3-(4-Hydroxyphenyl)pyruvate. L-Tyrosine + 2-Oxoglutarate <=> 3-(4-Hydroxyphenyl)pyruvate + L-Glutamate (R00734, EC 2.6.1.1, 2.6.1.9). Catalysed by aspartate aminotransferase: FJR47_04800; histidinol-phosphate aminotransferase: FJR47_02005.
Prephenate => 3-(4-Hydroxyphenyl)pyruvate. Prephenate + NAD+ <=> 3-(4-Hydroxyphenyl)pyruvate + CO2 + NADH + H+ (R01728, EC 1.3.1.12). Catalysed by prephenate dehydrogenase: FJR47_03030.

Name of this pathway: Novobiocin biosynthesis - Sulfurimonas xiamenensis
KEGG pathway suln00401
Class: Metabolism > Biosynthesis of other secondary metabolites
